Organism: Chenopodium quinoa
Source: MapMan bin assignment (MapMan store resource 546)

Genes assigned to this bin (4):
aur62037753-ra, aur62007935-ra, aur62018251-ra, aur62003118-ra

MapMan bin: Protein modification > targeting peptide maturation > mitochondrion > MPP mitochondrial signal peptidase heterodimer > subunit beta
Identifier: 18.11.2.2.2
Parent bin: Protein modification > targeting peptide maturation > mitochondrion > MPP mitochondrial signal peptidase heterodimer
